Organism: Carlito syrichta. Proteins placed by automatic annotation (unreviewed entries).

Member: cytochrome-c oxidase (EC 7.1.1.9). Genes: COX1 (KEH00_p11, C4T945)
  4 Fe(II)-[cytochrome c] + O2 + 8 H(+)(in) = 4 Fe(III)-[cytochrome c] + 2 H2O + 4 H(+)(out) [RHEA:11436]
Other members. Genes: COX5A (Q7YRK4), LOC103252018 (A0A1U7SLR0), LOC103267420 (A0A1U7TT78), LOC103266174 (A0A1U7TZU7), LOC103266568 (A0A1U7U0Z1), LOC103268110 (A0A1U7U542), LOC103274382 (A0A1U7UIP7), LOC103270898 (A0A1U7UMQ5), LOC103251718 (A0A3Q0DIL7), LOC110594887 (A0A3Q0DSE0), LOC110595091 (A0A3Q0DTD9), LOC110596061 (A0A3Q0E8M3), LOC110596375 (A0A3Q0EBB2), LOC110596503 (A0A3Q0EBT4), LOC110596332 (A0A3Q0ED62), LOC110596727 (A0A3Q0EE03)

Pathway: oxidative phosphorylation (energy metabolism) in Carlito syrichta.
